MapMan bin: Protein modification > phosphorylation > protein serine/threonine phosphatase superfamily > PPP Fe-Zn-dependent phosphatase families > PP2A-class  phosphatase complexes > regulatory component B
Species: Citrus clementina
Database: MapMan bin assignment (PLAZA 5.0)
Identifier: 18.4.25.1.2.2
Parent bin: Protein modification > phosphorylation > protein serine/threonine phosphatase superfamily > PPP Fe-Zn-dependent phosphatase families > PP2A-class  phosphatase complexes

Genes assigned to this bin (3):
- LOC18054394 (serine/threonine protein phosphatase 2A 55 kDa regulatory subunit B)
- LOC18037767 (serine/threonine protein phosphatase 2A 55 kDa regulatory subunit B)
- LOC18046104 (serine/threonine protein phosphatase 2A 55 kDa regulatory subunit B)
